A KEGG organism pathway
Organism: Actinomadura welshii (Prokaryotes > Bacteria > Actinomycetota > Actinomadura)
Derived from the reference map by orthology, which does not show that the pathway is active here.

## Genes
- ACN3XK_51525: MraY family glycosyltransferase [K02851; EC 2.7.8.33, 2.7.8.35]
- ACN3XK_52415: MraY family glycosyltransferase [K02851; EC 2.7.8.33, 2.7.8.35]

Name of this pathway: O-Antigen repeat unit biosynthesis - Actinomadura welshii
KEGG pathway aws00542
Class: Metabolism > Glycan biosynthesis and metabolism
